Carbohydrate-active enzymes of one genome, by CAZy family (locus or protein name [GenBank protein]).
Glycoside Hydrolases (GH) in 21 proteins; GlycosylTransferases (GT) in 24 proteins; Carbohydrate Esterases (CE) in 3 proteins; Carbohydrate-Binding Modules (CBM) in 12 proteins

GH1 (1): RJW51_01850 (LacG) [WNF86869.1]
GH13 (3): RJW51_05260 (TreC) [WNF87518.1]; RJW51_02935 [WNF87079.1]; RJW51_02940 (GtfA) [WNF87080.1]
GH13+CBM26+CBM26+CBM26+CBM26 (2): RJW51_00630 [WNF86642.1]; RJW51_04115 [WNF87299.1]
GH23 (2): RJW51_05375 [WNF85581.1]; RJW51_00625 [WNF86641.1]
GH25 (1): RJW51_09325 [WNF86260.1]
GH32 (2): RJW51_03590 [WNF87199.1]; RJW51_08515 [WNF86102.1]
GH35 (1): RJW51_08245 [WNF86053.1]
GH36 (1): RJW51_02960 [WNF87083.1]
GH73 (1): RJW51_01340 [WNF86773.1]
GH77 (2): RJW51_07955 (MalQ) [WNF86011.1]; RJW51_06085 (MalQ) [WNF85698.1]
GHnc (1): RJW51_04835 [WNF87438.1]
GT2 (8): RJW51_06145 [WNF85710.1]; RJW51_01315 [WNF86768.1]; RJW51_01285 [WNF86762.1]; RJW51_01330 [WNF86771.1]; RJW51_01295 [WNF86764.1]; RJW51_03190 [WNF87125.1]; RJW51_04505 [WNF87529.1]; RJW51_00785 [WNF86667.1]
GT4 (5): RJW51_01335 [WNF86772.1]; RJW51_03195 [WNF87126.1]; RJW51_03205 [WNF87128.1]; RJW51_09510 [WNF86294.1]; RJW51_09505 [WNF86293.1]
GT5 (1): RJW51_00740 (GlgA) [WNF86658.1]
GT8 (1): RJW51_02485 [WNF86991.1]
GT28 (1): RJW51_04105 [WNF87297.1]
GT35 (2): RJW51_07960 (GlgP) [WNF86012.1]; RJW51_10020 [WNF86390.1]
GT51 (3): RJW51_05745 (Pbp1B) [WNF85648.1]; RJW51_08020 (Pbp1A) [WNF86024.1]; RJW51_07400 (Pbp2A) [WNF85919.1]
GT119 (2): RJW51_09340 [WNF86263.1]; RJW51_09790 [WNF86347.1]
GTnc (1): RJW51_01275 [WNF86760.1]
CE4 (1): RJW51_03905 [WNF87260.1]
CE7 (1): RJW51_03355 [WNF87155.1]
CE9 (1): RJW51_08545 (NagA) [WNF86107.1]
CBM34+GH13 (1): RJW51_09360 [WNF87572.1]
CBM41+CBM41+GH13+CBM41+CBM41+CBM48+GH13 (1): RJW51_06975 [WNF85845.1]
CBM48+GH13 (1): RJW51_00735 (GlgB) [WNF86657.1]
CBM50 (3): RJW51_06275 [WNF85735.1]; RJW51_05270 [WNF87520.1]; RJW51_10770 [WNF86524.1]
CBM50+CBM50 (1): RJW51_05445 [WNF85592.1]
CBM68+CBM48+GH13 (1): RJW51_06115 (PulA) [WNF85704.1]

Together, these records describe Streptococcus parasuis 1628469.